MapMan bin: Protein biosynthesis > organelle machinery > peptide deformylation
Species: Amborella trichopoda
Database: MapMan bin assignment (PLAZA 5.0)
Identifier: 17.7.6
Parent bin: Protein biosynthesis > organelle machinery
Child terms with annotated genes: Protein biosynthesis > organelle machinery > peptide deformylation > formylmethionine deformylase (PDF) (2)

Protein biosynthesis > organelle machinery > peptide deformylation > formylmethionine deformylase (PDF) (2):
ATR1156G012, ATR1091G073
